One subsystem of EMBL GEMs Flavobacterium saccharophilum DSM 1811, a genome-scale metabolic model of Flavobacterium saccharophilum DSM 1811: 6 reactions and 1 gene.
The model file names no subsystems; reactions are grouped by the subsystem or pathway that their identifiers have in BiGG, VMH, KEGG or MetaCyc, so a group may be only a fragment of its pathway.

1. 3 Hydroxyacyl ACPCoA Transacylase
   (R)-3-Hydroxydecanoyl-[acyl-carrier protein] + CoA <=> Acyl carrier protein + (R)-Hydroxydecanoyl-CoA  (cytosol)

2. 3 Hydroxyacyl ACPCoA Transacylase
   (R)-3-Hydroxytetradecanoyl-[acyl-carrier protein] + CoA <=> Acyl carrier protein + (R)-3-hydroxytetradecanoyl-coa  (cytosol)

3. 3 Hydroxyacyl ACPCoA Transacylase
   (R)-3-Hydroxyoctanoyl-[acyl-carrier protein] + CoA <=> Acyl carrier protein + (R)-Hydroxyoctanoyl-CoA  (cytosol)

4. 3R  3 Hydroxyacyl CoANADP oxidoreductase, EC 1.1.1.36
   3-Oxooctanoyl-CoA + H+ + NADPH <=> NADP+ + (R)-Hydroxyoctanoyl-CoA  (cytosol)
   Genes: WP_072970864.1

5. 3R  3 Hydroxyacyl CoANADP oxidoreductase, EC 1.1.1.36
   3-Oxotetradecanoyl-CoA + H+ + NADPH <=> NADP+ + (R)-3-hydroxytetradecanoyl-coa  (cytosol)
   Genes: WP_072970864.1

6. 3R  3 Hydroxyacyl CoANADP oxidoreductase, EC 1.1.1.36
   3-Oxodecanoyl-CoA + H+ + NADPH <=> NADP+ + (R)-Hydroxydecanoyl-CoA  (cytosol)
   Genes: WP_072970864.1

Subsystem: PHAs Metabolism